Regulon: Manes.15G149100 targets
Species: Manihot esculenta
Database: PlantRegMap
Method: promoter scan with the factor's binding motif, no further support

Genes with the motif in their promoter (169):
Manes.13G016600, Manes.09G054000, Manes.13G131600, Manes.16G043900, Manes.11G149000, Manes.15G189200, Manes.S033600, Manes.12G081200, Manes.06G046500, Manes.18G110900, Manes.S108300, Manes.05G033500, Manes.04G120500, Manes.08G012000, Manes.06G151800, Manes.16G104000, Manes.14G061100, Manes.12G020600, Manes.13G017300, Manes.12G057200, Manes.08G051500, Manes.06G169400, Manes.04G093600, Manes.07G130800, Manes.S041700,
Manes.03G141100, Manes.17G109900, Manes.07G055000, Manes.14G140200, Manes.03G204400, Manes.12G138100, Manes.09G161100, Manes.05G117700, Manes.13G100700, Manes.02G053800, Manes.10G068200, Manes.S094600, Manes.05G087300, Manes.16G007000, Manes.05G081200, Manes.01G017400, Manes.S080300, Manes.03G130700, Manes.14G118600, Manes.13G154900, Manes.09G140700, Manes.14G116800, Manes.01G016800, Manes.03G155700, Manes.15G145300,
Manes.18G102500, Manes.17G029300, Manes.15G074400, Manes.09G034900, Manes.08G050400, Manes.08G032100, Manes.08G050500, Manes.14G065000, Manes.18G102300, Manes.18G047400, Manes.18G054400, Manes.03G026500, Manes.01G108100, Manes.08G047100, Manes.04G049300, Manes.12G078300, Manes.08G140800, Manes.04G070000, Manes.03G014000, Manes.10G143700, Manes.04G003700, Manes.17G070100, Manes.07G097100, Manes.12G021700, Manes.10G023600,
Manes.03G092600, Manes.03G111500, Manes.09G099100, Manes.04G011600, Manes.11G140300, Manes.03G012900, Manes.02G195200, Manes.04G085900, Manes.01G265600, Manes.10G131600, Manes.S087600, Manes.02G134800, Manes.06G164900, Manes.05G204300, Manes.05G025500, Manes.08G146100, Manes.11G130600, Manes.07G133200, Manes.15G136300, Manes.10G090200, Manes.05G199100, Manes.03G146900, Manes.02G055800, Manes.04G086600, Manes.05G182600,
Manes.16G093900, Manes.05G013300, Manes.08G095600, Manes.15G015100, Manes.01G014400, Manes.05G047600, Manes.16G136400, Manes.11G100100, Manes.14G086600, Manes.09G151000, Manes.01G099400, Manes.13G017400, Manes.13G037500, Manes.14G103700, Manes.10G103700, Manes.11G024900, Manes.10G111900, Manes.05G204200, Manes.04G045500, Manes.01G253500, Manes.14G045500, Manes.06G035000, Manes.04G109900, Manes.12G109100, Manes.07G023900,
Manes.10G031400, Manes.08G079200, Manes.05G180700, Manes.14G042200, Manes.02G034900, Manes.14G150700, Manes.06G177400, Manes.03G113900, Manes.16G016900, Manes.13G016800, Manes.01G125700, Manes.13G127100, Manes.01G141300, Manes.13G118400, Manes.03G080700, Manes.01G051200, Manes.05G056700, Manes.01G192200, Manes.09G183400, Manes.15G174700, Manes.11G058500, Manes.02G223800, Manes.S050800, Manes.11G048000, Manes.03G091500,
Manes.08G111500, Manes.S046600, Manes.05G024200, Manes.12G128100, Manes.01G255400, Manes.10G004000, Manes.12G059600, Manes.02G173400, Manes.15G018600, Manes.09G161000, Manes.15G092300, Manes.07G057300, Manes.15G025900, Manes.18G048800, Manes.16G094100, Manes.03G202700, Manes.10G111200, Manes.06G169300, Manes.S073300
